Organism: Fundulus heteroclitus. Proteins placed by automatic annotation (unreviewed entries).

Sub-pathway: (S)-3-hydroxy-3-methylglutaryl-CoA from 3-isovaleryl-CoA
Step 1 of 3: isovaleryl-CoA dehydrogenase (EC 1.3.8.4); short-chain acyl-CoA dehydrogenase (EC 1.3.8.1). Genes: ENSFHEG00000007340.1 (A0A3Q2P2L8)
  3-methylbutanoyl-CoA + oxidized [electron-transfer flavoprotein] + H(+) = 3-methylbut-2-enoyl-CoA + reduced [electron-transfer flavoprotein] [RHEA:12276]
  pentanoyl-CoA + oxidized [electron-transfer flavoprotein] + H(+) = (2E)-pentenoyl-CoA + reduced [electron-transfer flavoprotein] [RHEA:43456]
  butanoyl-CoA + oxidized [electron-transfer flavoprotein] + H(+) = (2E)-butenoyl-CoA + reduced [electron-transfer flavoprotein] [RHEA:24004]
  hexanoyl-CoA + oxidized [electron-transfer flavoprotein] + H(+) = (2E)-hexenoyl-CoA + reduced [electron-transfer flavoprotein] [RHEA:43464]
Step 1 of 3: isovaleryl-CoA dehydrogenase (EC 1.3.8.4); short-chain acyl-CoA dehydrogenase (EC 1.3.8.1). Genes: ENSFHEG00000007340.1 (A0A3Q2QET0)
  3-methylbutanoyl-CoA + oxidized [electron-transfer flavoprotein] + H(+) = 3-methylbut-2-enoyl-CoA + reduced [electron-transfer flavoprotein] [RHEA:12276]
  pentanoyl-CoA + oxidized [electron-transfer flavoprotein] + H(+) = (2E)-pentenoyl-CoA + reduced [electron-transfer flavoprotein] [RHEA:43456]
  hexanoyl-CoA + oxidized [electron-transfer flavoprotein] + H(+) = (2E)-hexenoyl-CoA + reduced [electron-transfer flavoprotein] [RHEA:43464]
  butanoyl-CoA + oxidized [electron-transfer flavoprotein] + H(+) = (2E)-butenoyl-CoA + reduced [electron-transfer flavoprotein] [RHEA:24004]
Step 2 of 3: methylcrotonoyl-CoA carboxylase (EC 6.4.1.4). Genes: ENSFHEG00000009745.1 (A0A3Q2P8F2), ENSFHEG00000004635.1 (A0A3Q2Q9U7)
  3-methylbut-2-enoyl-CoA + hydrogencarbonate + ATP = 3-methyl-(2E)-glutaconyl-CoA + ADP + phosphate + H(+) [RHEA:13589]

Pathway: L-leucine degradation (amino-acid degradation) in Fundulus heteroclitus.
